Response to Aluminum stress

Organism: Panicum hallii var. hallii ("HAL2")
Source: Plant Reactome R-PHH-9639136; GO: response to aluminum ion (GO:0010044)

Inferred computationally, by protein orthology, from the curated rice pathway; names of forms and residue numbers follow that pathway's proteins.

Part of: Response to heavy metals

Steps (the source gives no order; links and order are inferred where one step's product is used by another):

(1) Influx of Al3+
Al3+ [extracellular region] -> Al3+ [cytosol]
Catalyst: GQ55_1G025300 [plasma membrane], aluminum ion transmembrane transporter activity
Where:
  Al3+ = aluminium(3+)
Followed by: step 2

(2) Sequesteration of Al
Al3+ [cytosol] -> Al3+ [plant-type vacuole lumen]
Catalyst: GQ55_9G080900 [plant-type vacuole membrane], ABC-type transporter activity

(3) Efflux of UDP-Glucose
UDP-Glc [cytosol] -> UDP-Glc [extracellular region]
Catalyst: STAR1:STAR2 [plasma membrane], UDP-glucose transmembrane transporter activity
Where:
  UDP-Glc = UDP-alpha-D-glucose(2-)
  STAR1:STAR2 = complex of GQ55_4G029900, Homologues of STAR2
  Homologues of STAR2 = any of GQ55_4G030000, GQ55_3G093600, GQ55_4G030200

(4) Influx of Mg++
Mg2+ [extracellular region] -> Mg2+ [cytosol]
Catalyst: GQ55_5G077500 [plasma membrane], magnesium ion transmembrane transporter activity

(5) Efflux of citrate
CIT [cytosol] -> CIT [extracellular region]
Catalyst: GQ55_9G196000 [plasma membrane], citrate transmembrane transporter activity
Where:
  CIT = citrate(3-)

Participating genes (8): GQ55_1G025300, GQ55_3G093600, GQ55_4G029900, GQ55_4G030000, GQ55_4G030200, GQ55_5G077500, GQ55_9G080900, GQ55_9G196000